# Glycine, serine and threonine metabolism - Solanum stenotomum
KEGG pathway sstn00260
Organism: Solanum stenotomum (Eukaryotes > Plants > Eudicots > Nightshade family)
The steps and any description are KEGG's general ones. This genome's genes are matched to them by orthology.
Class: Metabolism > Amino acid metabolism

Serine is derived from 3-phospho-D-glycerate, an intermediate of glycolysis, and glycine is derived from serine. Threonine is an essential amino acid, which animals cannot synthesize. In bacteria and plants, threonine is derived from aspartate.

## Threonine biosynthesis, aspartate => homoserine => threonine (module M00018, complete in this genome)
1. L-Aspartate => 4-Phospho-L-aspartate. ATP + L-Aspartate <=> ADP + 4-Phospho-L-aspartate (R00480, EC 2.7.2.4). Catalysed by aspartate kinase: 125867284; bifunctional aspartokinase / homoserine dehydrogenase 1: 125844766, 125874542.
2. 4-Phospho-L-aspartate => L-Aspartate 4-semialdehyde. L-Aspartate 4-semialdehyde + Orthophosphate + NADP+ <=> 4-Phospho-L-aspartate + NADPH + H+ (R02291, EC 1.2.1.11). Catalysed by aspartate-semialdehyde dehydrogenase: 125868195.
3. L-Aspartate 4-semialdehyde <=> L-Homoserine. L-Homoserine + NAD+ <=> L-Aspartate 4-semialdehyde + NADH + H+ (R01773, EC 1.1.1.3). Catalysed by bifunctional aspartokinase / homoserine dehydrogenase 1: 125844766, 125874542. Alternatively: L-Homoserine + NADP+ <=> L-Aspartate 4-semialdehyde + NADPH + H+ (R01775, EC 1.1.1.3). Catalysed by bifunctional aspartokinase / homoserine dehydrogenase 1: 125844766, 125874542.
4. L-Homoserine => O-Phospho-L-homoserine. ATP + L-Homoserine <=> ADP + O-Phospho-L-homoserine (R01771, EC 2.7.1.39). Catalysed by homoserine kinase: 125854608, 125878038.
5. O-Phospho-L-homoserine => L-Threonine. O-Phospho-L-homoserine + H2O <=> L-Threonine + Orthophosphate (R01466, EC 4.2.3.1). Catalysed by threonine synthase: 125857925, 125872490.

## Serine biosynthesis, glycerate-3P => serine (module M00020, complete in this genome)
1. 3-Phospho-D-glycerate <=> 3-Phosphonooxypyruvate. 3-Phospho-D-glycerate + NAD+ <=> 3-Phosphonooxypyruvate + NADH + H+ (R01513, EC 1.1.1.95). Catalysed by D-3-phosphoglycerate dehydrogenase / 2-oxoglutarate reductase: 125857793, 125858496, 125864854.
2. 3-Phosphonooxypyruvate <=> O-Phospho-L-serine. O-Phospho-L-serine + 2-Oxoglutarate <=> 3-Phosphonooxypyruvate + L-Glutamate (R04173, EC 2.6.1.52). Catalysed by phosphoserine aminotransferase: 125846794.
3. O-Phospho-L-serine => L-Serine. O-Phospho-L-serine + H2O <=> L-Serine + Orthophosphate (R00582, EC 3.1.3.3). Catalysed by phosphoserine phosphatase: 125872292.

## Betaine biosynthesis, choline => betaine (module M00555, complete in this genome)
1. Choline => Betaine aldehyde. Choline + Oxygen + 2 Reduced ferredoxin + 2 H+ <=> Betaine aldehyde + 2 H2O + 2 Oxidized ferredoxin (R07409, EC 1.14.15.7). Catalysed by choline monooxygenase: 125875798, 125875800, 125876598, 125877600.
2. Betaine aldehyde => Betaine. Betaine aldehyde + NAD+ + H2O <=> Betaine + NADH + 2 H+ (R02565, EC 1.2.1.8). Catalysed by betaine-aldehyde dehydrogenase: 125858008, 125873333; aldehyde dehydrogenase family 7 member A1: 125857478. Alternatively: Betaine aldehyde + NADP+ + H2O <=> Betaine + NADPH + 2 H+ (R02566, EC 1.2.1.8). Catalysed by betaine-aldehyde dehydrogenase: 125858008, 125873333; aldehyde dehydrogenase family 7 member A1: 125857478.

## Glycine cleavage system (module M00621, complete in this genome)
1. Glycine + Lipoylprotein <=> [Protein]-S8-aminomethyldihydrolipoyllysine + CO2 (R03425, EC 1.4.4.2). Catalysed by glycine cleavage system P protein (glycine dehydrogenase): 125878526.
2. [Protein]-S8-aminomethyldihydrolipoyllysine + Tetrahydrofolate <=> Dihydrolipoylprotein + 5,10-Methylenetetrahydrofolate + Ammonia (R04125, EC 2.1.2.10). Catalysed by glycine cleavage system T protein (aminomethyltransferase): 125846562.
3. Dihydrolipoylprotein => Lipoylprotein. Dihydrolipoylprotein + NAD+ <=> Lipoylprotein + NADH + H+ (R03815, EC 1.8.1.4). Catalysed by dihydrolipoyl dehydrogenase: 125851148, 125863255, 125866627, 125869160.
4. From the substrate of step 2: Glycine + Tetrahydrofolate => Ammonia + 5,10-Methylenetetrahydrofolate. Glycine + Tetrahydrofolate + NAD+ <=> 5,10-Methylenetetrahydrofolate + Ammonia + CO2 + NADH + H+ (R01221, EC 1.4.1.27). Catalysed by glycine cleavage system P protein (glycine dehydrogenase): 125878526; dihydrolipoyl dehydrogenase: 125851148, 125863255, 125866627, 125869160; glycine cleavage system T protein (aminomethyltransferase): 125846562; glycine cleavage system H protein: 125842558, 125849188, 125875089.

## Betaine degradation, bacteria, betaine => pyruvate (module M00975, partly present)
1. Betaine => N,N-Dimethylglycine. Reaction R13016. No gene is listed for this step.
2. N,N-Dimethylglycine => Sarcosine. Reaction R01564 or R01565 or R13028. No gene is listed for this step.
3. Sarcosine => Glycine. Sarcosine + H2O + Oxygen <=> Glycine + Formaldehyde + Hydrogen peroxide (R00610, EC 1.5.3.1). Catalysed by sarcosine oxidase / L-pipecolate oxidase: 125841534.
4. Glycine <=> L-Serine. 5,10-Methylenetetrahydrofolate + Glycine + H2O <=> Tetrahydrofolate + L-Serine (R00945, EC 2.1.2.1). Catalysed by glycine hydroxymethyltransferase: 125841158, 125846354, 125855348, 125862396, 125862588, 125866154, 125866631.
5. L-Serine => Pyruvate. L-Serine <=> Pyruvate + Ammonia (R00220, EC 4.3.1.19). Catalysed by threonine dehydratase: 125864622, 125865670, 125871259.

## Further reactions
  L-Threonine <=> Glycine. L-Threonine <=> Glycine + Acetaldehyde (R00751, EC 4.1.2.48). Catalysed by threonine aldolase: 125855327.
  Aminoacetone => Methylglyoxal. Aminoacetone + H2O + Oxygen <=> Methylglyoxal + Ammonia + Hydrogen peroxide (R02529, EC 1.4.3.21). Catalysed by primary-amine oxidase: 125842563, 125851132, 125851992, 125859734, 125867764, 125872200, 125878432.
  Glycine <=> Glyoxylate. Glycine + 2-Oxoglutarate <=> Glyoxylate + L-Glutamate (R00372, EC 2.6.1.4, 2.6.1.44). Catalysed by alanine-glyoxylate transaminase / (R)-3-amino-2-methylpropionate-pyruvate transaminase: 125854359, 125865502; alanine-glyoxylate transaminase / serine-glyoxylate transaminase / serine-pyruvate transaminase: 125870792; glutamate--glyoxylate aminotransferase: 125841717, 125867774.
  Glycine <=> L-Allothreonine. L-Allothreonine <=> Glycine + Acetaldehyde (R06171, EC 4.1.2.48). Catalysed by threonine aldolase: 125855327.
  L-Threonine => 2-Oxobutanoate. L-Threonine <=> 2-Oxobutanoate + Ammonia (R00996, EC 4.3.1.19). Catalysed by threonine dehydratase: 125864622, 125865670, 125871259.
  L-Serine <=> Hydroxypyruvate. L-Serine + Pyruvate <=> Hydroxypyruvate + L-Alanine (R00585, EC 2.6.1.51). Catalysed by alanine-glyoxylate transaminase / serine-glyoxylate transaminase / serine-pyruvate transaminase: 125870792.
  L-Serine <=> Glycine. L-Serine + Glyoxylate <=> Hydroxypyruvate + Glycine (R00588, EC 2.6.1.45). Catalysed by alanine-glyoxylate transaminase / serine-glyoxylate transaminase / serine-pyruvate transaminase: 125870792.
  L-Serine <=> D-Serine (R00589, EC 5.1.1.18). Catalysed by serine racemase: 125841423, 125841424, 125842355.
  L-Serine => L-Tryptophan. L-Serine + Indoleglycerol phosphate <=> L-Tryptophan + D-Glyceraldehyde 3-phosphate + H2O (R02722, EC 4.2.1.20). Catalysed by tryptophan synthase alpha chain: 125853470; tryptophan synthase beta chain: 125865160, 125865219, 125877210; tryptophan synthase beta chain: 125862649.
  D-Glycerate <=> Hydroxypyruvate. D-Glycerate + NAD+ <=> Hydroxypyruvate + NADH + H+ (R01388, EC 1.1.1.29, 1.1.1.81). Catalysed by glycerate dehydrogenase: 125877921; glyoxylate/hydroxypyruvate reductase: 125841260, 125841261, 125862867.
  D-Glycerate <=> Hydroxypyruvate. D-Glycerate + NADP+ <=> Hydroxypyruvate + NADPH + H+ (R01392, EC 1.1.1.79, 1.1.1.81). Catalysed by glyoxylate/hydroxypyruvate reductase: 125841260, 125841261, 125862867.
  D-Glycerate => 3-Phospho-D-glycerate. ATP + D-Glycerate <=> ADP + 3-Phospho-D-glycerate (R01514, EC 2.7.1.31). Catalysed by D-glycerate 3-kinase: 125859790.
  2-Phospho-D-glycerate <=> 3-Phospho-D-glycerate (R01518, EC 5.4.2.11, 5.4.2.12). Catalysed by 2,3-bisphosphoglycerate-dependent phosphoglycerate mutase: 125855237, 125856885; 2,3-bisphosphoglycerate-independent phosphoglycerate mutase: 125875773; 2,3-bisphosphoglycerate-dependent phosphoglycerate mutase: 125848293.

## Compounds on the reference map, across all species
CO2; Ammonia; Pyruvate; Glycine; Glyoxylate; L-Aspartate; L-Serine; L-Tryptophan; L-Cysteine; Tetrahydrofolate; 2-Oxobutanoate; Choline; 5,10-Methylenetetrahydrofolate; Hydroxypyruvate; L-Threonine; 3-Phospho-D-glycerate; Sarcosine; D-Glycerate; L-Homoserine; Creatine; 5-Aminolevulinate; L-Aspartate 4-semialdehyde; Methylglyoxal; Betaine aldehyde; Guanidinoacetate; 2-Phospho-D-glycerate; Betaine; D-Serine; 1,3-Diaminopropane; O-Phospho-L-serine; N,N-Dimethylglycine; O-Phospho-L-homoserine; [Protein]-S8-aminomethyldihydrolipoyllysine; Aminoacetone; Lipoylprotein; L-Cystathionine; Phosphatidylserine; Dihydrolipoylprotein; 4-Phospho-L-aspartate; (R)-1-Aminopropan-2-ol; 3-Phosphonooxypyruvate; L-2,4-Diaminobutanoate; L-2-Amino-3-oxobutanoic acid; L-Allothreonine; Ectoine; N(gamma)-Acetyldiaminobutyrate; 5-Hydroxyectoine; N(alpha)-Acetyl-L-2,4-diaminobutyrate; (2S,3S)-2-Acetamido-3-hydroxy-4-aminobutyrate; 4-Amino-L-allothreonine

## Modules complete in this genome
  Serine biosynthesis, glycerate-3P => serine (M00020)
  Threonine biosynthesis, aspartate => homoserine => threonine (M00018)
  Betaine biosynthesis, choline => betaine (M00555)
  Glycine cleavage system (M00621)

## Related pathways
  Glycolysis / Gluconeogenesis; Citrate cycle (TCA cycle); Purine metabolism; Alanine, aspartate and glutamate metabolism; Cysteine and methionine metabolism; Valine, leucine and isoleucine biosynthesis; Lysine biosynthesis; Arginine and proline metabolism; Cyanoamino acid metabolism; D-Amino acid metabolism; Glycerophospholipid metabolism; Sphingolipid metabolism; Pyruvate metabolism; Glyoxylate and dicarboxylate metabolism; Propanoate metabolism; Porphyrin metabolism; Sulfur metabolism
